Selenocysteinyl-tRNA(Sec) biosynthesis in Aspergillus heteromorphus CBS 117.55

Class: Aminoacyl-tRNA biosynthesis. Proteins placed by automatic annotation (unreviewed entries).

Other members. Genes: BO70DRAFT_366878 (A0A317USM9), BO70DRAFT_330432 (A0A317WVP5)
